A KEGG organism pathway
Organism: Streptococcus oriscaviae (Prokaryotes > Bacteria > Bacilli > Streptococcus)
The steps and any description are KEGG's general ones. This genome's genes are matched to them by orthology.

Genes:
- secE (INT76_08175): preprotein translocase subunit SecE [K03073]
- secG (INT76_10325): preprotein translocase subunit SecG [K03075]
- secY2 (INT76_01890): accessory Sec system protein translocase subunit SecY2 [K03076]
- secY (INT76_06430): preprotein translocase subunit SecY [K03076]
- yajC (INT76_08255): preprotein translocase subunit YajC [K03210]
- INT76_10665: preprotein translocase subunit YajC [K03210]
- INT76_08020: membrane protein insertase YidC [K03217]
- yidC (INT76_09825): membrane protein insertase YidC [K03217]
- secA2 (INT76_01870): accessory Sec system translocase SecA2 [K03070; EC 7.4.2.8]
- secA (INT76_05150): preprotein translocase subunit SecA [K03070; EC 7.4.2.8]
- ftsY (INT76_02635): signal recognition particle-docking protein FtsY [K03110]
- ffh (INT76_01600): signal recognition particle protein [K03106; EC 3.6.5.4]

Name of this pathway: Bacterial secretion system - Streptococcus oriscaviae
KEGG pathway sos03070
Class: Environmental Information Processing > Membrane transport

Gram-negative bacteria secrete a wide range of proteins whose functions include biogenesis of organelles, such as pilli and flagella, nutrient acquisition, virulence, and efflux of drugs and other toxins. Six distinct secretion systems have been shown to mediate protein export through the inner and outer membranes of Gram-negative bacteria. These pathways are highly conserved throughout the Gram-negative bacterial species. In Gram-positive bacteria, secreted proteins are commonly translocated across the single membrane by the Sec pathway or the two-arginine (Tat) pathway.
